N(7)-methylguanine-tRNA biosynthesis in Halopseudomonas pachastrellae

Class: tRNA modification. Proteins placed by automatic annotation (unreviewed entries).

Member: tRNA (guanine(46)-N(7))-methyltransferase (EC 2.1.1.33). Genes: trmB (BXT89_01765, A0A1S8DM23)
  guanosine(46) in tRNA + S-adenosyl-L-methionine = N(7)-methylguanosine(46) in tRNA + S-adenosyl-L-homocysteine [RHEA:42708]
